AGORA2 Streptococcus parasanguinis ERR2221175: Glycerophospholipid metabolism
Organism: Streptococcus parasanguinis ERR2221175
115 reactions and 14 genes.

1. 14-methyl-hexa-decanoyl-ACP[acyl-carrier-protein] transferase (AIHPDCOATA), EC 2.3.1.180
   14-methyl-hexa-decanoyl-ACP + CoA <=> acyl carrier protein + fa12coa,Anteiso-C17:0 CoA Anteisoheptadecanoyl-CoA  (cytosol)
   Genes: ERR2221175.contigs.RAST.CDS.571

2. 2-methylbutanoyl-CoA[acyl-carrier-protein] transferase (2MBCOATA), EC 2.3.1.180
   2-methylbutanoyl-CoA(4-) + acyl carrier protein <=> 2-methylbutanoyl-ACP,2-methylbutyryl-ACP + CoA  (cytosol)
   Genes: ERR2221175.contigs.RAST.CDS.571

3. 12-methyl-tetra-decanoyl-ACP[acyl-carrier-protein] transferase (AIPDCOATA), EC 2.3.1.180
   12-methyl-tetra-decanoyl-ACP + CoA <=> acyl carrier protein + fa4coa,Anteiso-C15:0 CoA Anteisopentadecanoyl-CoA  (cytosol)
   Genes: ERR2221175.contigs.RAST.CDS.571

4. 2-methylpropionyl-CoA[acyl-carrier-protein] transferase (IBCOATA), EC 2.3.1.180
   acyl carrier protein + isobutyryl-CoA(4-) <=> 2-methylpropionyl-ACP,isobutyryl-ACP + CoA  (cytosol)
   Genes: ERR2221175.contigs.RAST.CDS.571

5. 14-methyl-pentadecanoyl-ACP[acyl-carrier-protein] transferase (IHDCOATA), EC 2.3.1.180
   14-methyl-pentadecanoyl-ACP + CoA <=> acyl carrier protein + fa6coa,Iso-C16:0 CoA Isohexadecanoyl-CoA  (cytosol)
   Genes: ERR2221175.contigs.RAST.CDS.571

6. 15-methyl-hexa-decanoyl-ACP[acyl-carrier-protein] transferase (IHPDCOATA), EC 2.3.1.180
   15-methyl-hexa-decanoyl-ACP + CoA <=> acyl carrier protein + fa11coa, Iso-C17:0 CoA Isoheptadecanoyl-CoA  (cytosol)
   Genes: ERR2221175.contigs.RAST.CDS.571

7. 13-methyl-tetra-decanoyl-ACP[acyl-carrier-protein] transferase (IPDCOATA), EC 2.3.1.180
   13-methyl-tetra-decanoyl-ACP + CoA <=> acyl carrier protein + fa3coa,Iso-C15:0 CoA Isopentadecanoyl-CoA  (cytosol)
   Genes: ERR2221175.contigs.RAST.CDS.571

8. 12-methyl-tridecanoyl-ACP[acyl-carrier-protein] transferase (ITDCOATA), EC 2.3.1.180
   12-methyl-tridecanoyl-ACP + CoA <=> acyl carrier protein + fa1coa,Iso-C14:0 CoA Isotetradecanoyl-CoA  (cytosol)
   Genes: ERR2221175.contigs.RAST.CDS.571

9. 3-methylbutanoyl-CoA[acyl-carrier-protein] transferase (IVCOATA), EC 2.3.1.180
   acyl carrier protein + Isovaleryl-CoA <=> 3-methylbutanoyl-ACP,isovaleryl-ACP + CoA  (cytosol)
   Genes: ERR2221175.contigs.RAST.CDS.571

10. hexadecanoyl-ACP[acyl-carrier-protein] transferase (PMTCOATA), EC 2.3.1.180
   CoA + Palmitoyl-ACP (n-C16:0ACP) <=> acyl carrier protein + Palmitoyl-CoA (n-C16:0CoA)  (cytosol)
   Genes: ERR2221175.contigs.RAST.CDS.571

11. stearyl-ACP[acyl-carrier-protein] transferase (STCOATA), EC 2.3.1.180
   CoA + Octadecanoyl-ACP (n-C18:0ACP) <=> acyl carrier protein + Stearoyl-CoA (n-C18:0CoA)  (cytosol)
   Genes: ERR2221175.contigs.RAST.CDS.571

12. tetradecanoyl-ACP[acyl-carrier-protein] transferase (TDCOATA), EC 2.3.1.180
   CoA + Myristoyl-ACP (n-C14:0ACP) <=> acyl carrier protein + Tetradecanoyl-CoA (n-C14:0CoA)  (cytosol)
   Genes: ERR2221175.contigs.RAST.CDS.571

13. myristoyl-1-acylglycerol-3-phosphate O-acyltransferase (ACOAAGPAT140), EC 2.3.1.51
   1-tetradecanoyl-sn-glycerol 3-phosphate + Tetradecanoyl-CoA (n-C14:0CoA) => CoA + 1,2-ditetradecanoyl-sn-glycerol 3-phosphate  (cytosol)
   Genes: ERR2221175.contigs.RAST.CDS.1431

14. CDP-diacylglycerol synthetase (n-C14:0) (DASYN140), EC 2.7.7.41
   CTP + H+ + 1,2-ditetradecanoyl-sn-glycerol 3-phosphate => CDP-1,2-ditetradecanoylglycerol + Diphosphate  (cytosol)
   Genes: ERR2221175.contigs.RAST.CDS.1598

15. Phosphatidylglycerol synthase (n-C14:0) (PGSA140), EC 2.7.8.5
   CDP-1,2-ditetradecanoylglycerol + Glycerol 3-phosphate => CMP + H+ + Phosphatidylglycerophosphate (ditetradecanoyl, n-C14:0)  (cytosol)
   Genes: ERR2221175.contigs.RAST.CDS.1270

16. phosphatidylglycerol phosphate phosphatase (n-C14:0) (PGPP140), EC 3.1.3.27
   H2O + Phosphatidylglycerophosphate (ditetradecanoyl, n-C14:0) => Phosphatidylglycerol (ditetradecanoyl, n-C14:0) + phosphate  (cytosol)
   Genes: ERR2221175.contigs.RAST.CDS.65

17. myristoyl-cardiolipin synthase (CLPNS140), EC 2.7.8.-
   2 Phosphatidylglycerol (ditetradecanoyl, n-C14:0) <=> cardiolipin (tetratetradecanoyl, n-C14:0) + Glycerol  (cytosol)
   Genes: ERR2221175.contigs.RAST.CDS.392

18. palmitoyl-cardiolipin synthase (CLPNS160), EC 2.7.8.-
   2 Phosphatidylglycerol (dihexadecanoyl, n-C16:0) <=> cardiolipin (tetrahexadecanoyl, n-C16:0) + Glycerol  (cytosol)
   Genes: ERR2221175.contigs.RAST.CDS.392

19. stearoyl-cardiolipin synthase (CLPNS180), EC 2.7.8.-
   2 Phosphatidylglycerol (dioctadecanoyl, n-C18:0) <=> cardiolipin (tetraoctadecanoyl, n-C18:0) + Glycerol  (cytosol)
   Genes: ERR2221175.contigs.RAST.CDS.392

20. anteisopentadecanoyl-cardiolipin synthase (CLPNSAI15), EC 2.7.8.-
   2 Phosphatidylglycerol (12-methyl-tetradecanoyl, anteiso-C15) <=> cardiolipin (12-methyl-tetradecanoyl, anteiso-C15) + Glycerol  (cytosol)
   Genes: ERR2221175.contigs.RAST.CDS.392

21. anteisoheptadecanoyl-cardiolipin synthase (CLPNSAI17), EC 2.7.8.-
   2 Phosphatidylglycerol (14-methyl-hexadecanoyl, anteiso-C17) <=> cardiolipin (14-methyl-hexadecanoyl, anteiso-C17) + Glycerol  (cytosol)
   Genes: ERR2221175.contigs.RAST.CDS.392

22. isotetradecanoyl-cardiolipin synthase (CLPNSI14), EC 2.7.8.-
   2 Phosphatidylglycerol (12-methyltridecanoyl, iso-C14) <=> cardiolipin (12-methyl-tridecanoyl, iso-C14) + Glycerol  (cytosol)
   Genes: ERR2221175.contigs.RAST.CDS.392

23. isopentadecanoyl-cardiolipin synthase (CLPNSI15), EC 2.7.8.-
   2 Phosphatidylglycerol (13-methyltetradecanoyl, iso-C15) <=> cardiolipin (13-methyl-tetradecanoyl, iso-C15) + Glycerol  (cytosol)
   Genes: ERR2221175.contigs.RAST.CDS.392

24. isohexadecanoyl-cardiolipin synthase (CLPNSI16), EC 2.7.8.-
   2 Phosphatidylglycerol (14-methylpentadecanoyl, iso-C16) <=> cardiolipin (14-methyl-pentadecanoyl, iso-C16) + Glycerol  (cytosol)
   Genes: ERR2221175.contigs.RAST.CDS.392

25. isoheptadecanoyl-cardiolipin synthase (CLPNSI17), EC 2.7.8.-
   2 Phosphatidylglycerol (15-methyl-hexadecanoyl, iso-C17) <=> cardiolipin (15-methyl-hexadecanoyl, iso-C17) + Glycerol  (cytosol)
   Genes: ERR2221175.contigs.RAST.CDS.392

26. Glycerol dehydrogenase (GLYCDx), EC 1.1.1.6
   Glycerol + NAD+ => glycerone + H+ + NADH  (cytosol)
   Genes: ERR2221175.contigs.RAST.CDS.1633

27. Glycerol Kinase (GLYK), EC 2.7.1.30
   ATP + Glycerol => ADP + Glycerol 3-phosphate + H+  (cytosol)
   Genes: ERR2221175.contigs.RAST.CDS.1325

28. glycerol-3-phosphate acyltransferase (C12:0) (G3PAT120), EC 2.3.1.15
   Dodecanoyl-ACP (n-C12:0ACP) + Glycerol 3-phosphate => 1-acyl-sn-glycerol 3-phosphate(2-) + acyl carrier protein  (cytosol)
   Genes: ERR2221175.contigs.RAST.CDS.490 and ERR2221175.contigs.RAST.CDS.1082

29. 1-tetradecanoyl-sn-glycerol 3-phosphate O-acyltransferase (n-C12:0) (AGPAT120), EC 2.3.1.51
   1-acyl-sn-glycerol 3-phosphate(2-) + Dodecanoyl-ACP (n-C12:0ACP) => acyl carrier protein + 1,2-didodecanoyl-sn-glycerol 3-phosphate  (cytosol)
   Genes: ERR2221175.contigs.RAST.CDS.1431

30. CDP-diacylglycerol synthetase (n-C12:0) (DASYN120), EC 2.7.7.41
   CTP + H+ + 1,2-didodecanoyl-sn-glycerol 3-phosphate => CDP-1,2-didodecanoylglycerol + Diphosphate  (cytosol)
   Genes: ERR2221175.contigs.RAST.CDS.1598

31. Phosphatidylglycerol synthase (n-C12:0) (PGSA120), EC 2.7.8.5
   CDP-1,2-didodecanoylglycerol + Glycerol 3-phosphate => CMP + H+ + Phosphatidylglycerophosphate (didodecanoyl, n-C12:0)  (cytosol)
   Genes: ERR2221175.contigs.RAST.CDS.1270

32. phosphatidylglycerol phosphate phosphatase (n-C14:0) (PGPP120), EC 3.1.3.27
   H2O + Phosphatidylglycerophosphate (didodecanoyl, n-C12:0) => Phosphatidylglycerol (didodecanoyl, n-C12:0) + phosphate  (cytosol)
   Genes: ERR2221175.contigs.RAST.CDS.65

33. glycerol-3-phosphate acyltransferase (C14:0) (G3PAT140), EC 2.3.1.15
   Glycerol 3-phosphate + Myristoyl-ACP (n-C14:0ACP) => 1-tetradecanoyl-sn-glycerol 3-phosphate + acyl carrier protein  (cytosol)
   Genes: ERR2221175.contigs.RAST.CDS.1082 and ERR2221175.contigs.RAST.CDS.490

34. 1-tetradecanoyl-sn-glycerol 3-phosphate O-acyltransferase (n-C14:0) (AGPAT140), EC 2.3.1.51
   1-tetradecanoyl-sn-glycerol 3-phosphate + Myristoyl-ACP (n-C14:0ACP) => acyl carrier protein + 1,2-ditetradecanoyl-sn-glycerol 3-phosphate  (cytosol)
   Genes: ERR2221175.contigs.RAST.CDS.1431

35. glycerol-3-phosphate acyltransferase (C14:1) (G3PAT141), EC 2.3.1.15
   Glycerol 3-phosphate + cis-tetradec-7-enoyl-[acyl-carrier protein] (n-C14:1) => 1-tetradec-7-enoyl-sn-glycerol 3-phosphate + acyl carrier protein  (cytosol)
   Genes: ERR2221175.contigs.RAST.CDS.1082 and ERR2221175.contigs.RAST.CDS.490

36. 1-tetradec-7-enoyl-sn-glycerol 3-phosphate O-acyltransferase (n-C14:1) (AGPAT141), EC 2.3.1.51
   1-tetradec-7-enoyl-sn-glycerol 3-phosphate + cis-tetradec-7-enoyl-[acyl-carrier protein] (n-C14:1) => acyl carrier protein + 1,2-ditetradec-7-enoyl-sn-glycerol 3-phosphate  (cytosol)
   Genes: ERR2221175.contigs.RAST.CDS.1431

37. CDP-diacylglycerol synthetase (n-C14:1) (DASYN141), EC 2.7.7.41
   CTP + H+ + 1,2-ditetradec-7-enoyl-sn-glycerol 3-phosphate => CDP-1,2-ditetradec-7-enoylglycerol + Diphosphate  (cytosol)
   Genes: ERR2221175.contigs.RAST.CDS.1598

38. Phosphatidylglycerol synthase (n-C14:1) (PGSA141), EC 2.7.8.5
   CDP-1,2-ditetradec-7-enoylglycerol + Glycerol 3-phosphate => CMP + H+ + Phosphatidylglycerophosphate (ditetradec-7-enoyl, n-C14:1)  (cytosol)
   Genes: ERR2221175.contigs.RAST.CDS.1270

39. phosphatidylglycerol phosphate phosphatase (n-C14:1) (PGPP141), EC 3.1.3.27
   H2O + Phosphatidylglycerophosphate (ditetradec-7-enoyl, n-C14:1) => Phosphatidylglycerol (ditetradec-7-enoyl, n-C14:1) + phosphate  (cytosol)
   Genes: ERR2221175.contigs.RAST.CDS.65

40. glycerol-3-phosphate acyltransferase (C16:0) (G3PAT160), EC 2.3.1.15
   Glycerol 3-phosphate + Palmitoyl-ACP (n-C16:0ACP) => 1-hexadecanoyl-sn-glycerol 3-phosphate + acyl carrier protein  (cytosol)
   Genes: ERR2221175.contigs.RAST.CDS.490 and ERR2221175.contigs.RAST.CDS.1082

41. palmitoyl-1-acylglycerol-3-phosphate O-acyltransferase (ACOAAGPAT160), EC 2.3.1.51
   1-hexadecanoyl-sn-glycerol 3-phosphate + Palmitoyl-CoA (n-C16:0CoA) => CoA + 1,2-dihexadecanoyl-sn-glycerol 3-phosphate  (cytosol)
   Genes: ERR2221175.contigs.RAST.CDS.1431

42. CDP-diacylglycerol synthetase (n-C16:0) (DASYN160), EC 2.7.7.41
   CTP + H+ + 1,2-dihexadecanoyl-sn-glycerol 3-phosphate => CDP-1,2-dihexadecanoylglycerol + Diphosphate  (cytosol)
   Genes: ERR2221175.contigs.RAST.CDS.1598

43. Phosphatidylglycerol synthase (n-C16:0) (PGSA160), EC 2.7.8.5
   CDP-1,2-dihexadecanoylglycerol + Glycerol 3-phosphate => CMP + H+ + Phosphatidylglycerophosphate (dihexadecanoyl, n-C16:0)  (cytosol)
   Genes: ERR2221175.contigs.RAST.CDS.1270

44. phosphatidylglycerol phosphate phosphatase (n-C16:0) (PGPP160), EC 3.1.3.27
   H2O + Phosphatidylglycerophosphate (dihexadecanoyl, n-C16:0) => Phosphatidylglycerol (dihexadecanoyl, n-C16:0) + phosphate  (cytosol)
   Genes: ERR2221175.contigs.RAST.CDS.65

45. 1-hexadecanoyl-sn-glycerol 3-phosphate O-acyltransferase (n-C16:0) (AGPAT160), EC 2.3.1.51
   1-hexadecanoyl-sn-glycerol 3-phosphate + Palmitoyl-ACP (n-C16:0ACP) => acyl carrier protein + 1,2-dihexadecanoyl-sn-glycerol 3-phosphate  (cytosol)
   Genes: ERR2221175.contigs.RAST.CDS.1431

46. glycerol-3-phosphate acyltransferase (C16:1) (G3PAT161), EC 2.3.1.15
   Glycerol 3-phosphate + cis-hexadec-9-enoyl-[acyl-carrier protein] (n-C16:1) => 1-hexadec-9-enoyl-sn-glycerol 3-phosphate + acyl carrier protein  (cytosol)
   Genes: ERR2221175.contigs.RAST.CDS.490 and ERR2221175.contigs.RAST.CDS.1082

47. 1-hexadec-7-enoyl-sn-glycerol 3-phosphate O-acyltransferase (n-C16:1) (AGPAT161), EC 2.3.1.51
   1-hexadec-9-enoyl-sn-glycerol 3-phosphate + cis-hexadec-9-enoyl-[acyl-carrier protein] (n-C16:1) => acyl carrier protein + 1,2-dihexadec-9-enoyl-sn-glycerol 3-phosphate  (cytosol)
   Genes: ERR2221175.contigs.RAST.CDS.1431

48. CDP-diacylglycerol synthetase (n-C16:1) (DASYN161), EC 2.7.7.41
   CTP + H+ + 1,2-dihexadec-9-enoyl-sn-glycerol 3-phosphate => CDP-1,2-dihexadec-9-enoylglycerol + Diphosphate  (cytosol)
   Genes: ERR2221175.contigs.RAST.CDS.1598

49. Phosphatidylglycerol synthase (n-C16:1) (PGSA161), EC 2.7.8.5
   CDP-1,2-dihexadec-9-enoylglycerol + Glycerol 3-phosphate => CMP + H+ + Phosphatidylglycerophosphate (dihexadec-9-enoyl, n-C16:1)  (cytosol)
   Genes: ERR2221175.contigs.RAST.CDS.1270

50. phosphatidylglycerol phosphate phosphatase (n-C16:1) (PGPP161), EC 3.1.3.27
   H2O + Phosphatidylglycerophosphate (dihexadec-9-enoyl, n-C16:1) => Phosphatidylglycerol (dihexadec-9-enoyl, n-C16:1) + phosphate  (cytosol)
   Genes: ERR2221175.contigs.RAST.CDS.65

51. glycerol-3-phosphate acyltransferase (C18:0) (G3PAT180), EC 2.3.1.15
   Glycerol 3-phosphate + Octadecanoyl-ACP (n-C18:0ACP) => 1-octadecanoyl-sn-glycerol 3-phosphate + acyl carrier protein  (cytosol)
   Genes: ERR2221175.contigs.RAST.CDS.1082 and ERR2221175.contigs.RAST.CDS.490

52. stearoyl-1-acylglycerol-3-phosphate O-acyltransferase (ACOAAGPAT180), EC 2.3.1.51
   1-octadecanoyl-sn-glycerol 3-phosphate + Stearoyl-CoA (n-C18:0CoA) => CoA + 1,2-dioctadecanoyl-sn-glycerol 3-phosphate  (cytosol)
   Genes: ERR2221175.contigs.RAST.CDS.1431

53. CDP-diacylglycerol synthetase (n-C18:0) (DASYN180), EC 2.7.7.41
   CTP + H+ + 1,2-dioctadecanoyl-sn-glycerol 3-phosphate => CDP-1,2-dioctadecanoylglycerol + Diphosphate  (cytosol)
   Genes: ERR2221175.contigs.RAST.CDS.1598

54. Phosphatidylglycerol synthase (n-C18:0) (PGSA180), EC 2.7.8.5
   CDP-1,2-dioctadecanoylglycerol + Glycerol 3-phosphate => CMP + H+ + Phosphatidylglycerophosphate (dioctadecanoyl, n-C18:0)  (cytosol)
   Genes: ERR2221175.contigs.RAST.CDS.1270

55. phosphatidylglycerol phosphate phosphatase (n-C18:0) (PGPP180), EC 3.1.3.27
   H2O + Phosphatidylglycerophosphate (dioctadecanoyl, n-C18:0) => Phosphatidylglycerol (dioctadecanoyl, n-C18:0) + phosphate  (cytosol)
   Genes: ERR2221175.contigs.RAST.CDS.65

56. Phosphatidylserine syntase (n-C18:0) (PSSA180), EC 2.7.8.8
   CDP-1,2-dioctadecanoylglycerol + L-serine => CMP + H+ + phosphatidylserine (dioctadecanoyl, n-C18:0)  (cytosol)

57. Phosphatidylserine decarboxylase (n-C18:0) (PSD180), EC 4.1.1.65
   H+ + phosphatidylserine (dioctadecanoyl, n-C18:0) => CO2 + phosphatidylethanolamine (dioctadecanoyl, n-C18:0)  (cytosol)

58. 1-octadecanoyl-sn-glycerol 3-phosphate O-acyltransferase (n-C18:0) (AGPAT180), EC 2.3.1.51
   1-octadecanoyl-sn-glycerol 3-phosphate + Octadecanoyl-ACP (n-C18:0ACP) => acyl carrier protein + 1,2-dioctadecanoyl-sn-glycerol 3-phosphate  (cytosol)
   Genes: ERR2221175.contigs.RAST.CDS.1431

59. glycerol-3-phosphate acyltransferase (C18:1) (G3PAT181), EC 2.3.1.15
   Glycerol 3-phosphate + cis-octadec-11-enoyl-[acyl-carrier protein] (n-C18:1) => 1-octadec-11-enoyl-sn-glycerol 3-phosphate + acyl carrier protein  (cytosol)
   Genes: ERR2221175.contigs.RAST.CDS.1082 and ERR2221175.contigs.RAST.CDS.490

60. 1-octadec-7-enoyl-sn-glycerol 3-phosphate O-acyltransferase (n-C18:1) (AGPAT181), EC 2.3.1.51
   1-octadec-11-enoyl-sn-glycerol 3-phosphate + cis-octadec-11-enoyl-[acyl-carrier protein] (n-C18:1) => acyl carrier protein + 1,2-dioctadec-11-enoyl-sn-glycerol 3-phosphate  (cytosol)
   Genes: ERR2221175.contigs.RAST.CDS.1431

61. CDP-diacylglycerol synthetase (n-C18:1) (DASYN181), EC 2.7.7.41
   CTP + H+ + 1,2-dioctadec-11-enoyl-sn-glycerol 3-phosphate => CDP-1,2-dioctadec-11-enoylglycerol + Diphosphate  (cytosol)
   Genes: ERR2221175.contigs.RAST.CDS.1598

62. Phosphatidylglycerol synthase (n-C18:1) (PGSA181), EC 2.7.8.5
   CDP-1,2-dioctadec-11-enoylglycerol + Glycerol 3-phosphate => CMP + H+ + Phosphatidylglycerophosphate (dioctadec-11-enoyl, n-C18:1)  (cytosol)
   Genes: ERR2221175.contigs.RAST.CDS.1270

63. phosphatidylglycerol phosphate phosphatase (n-C18:1) (PGPP181), EC 3.1.3.27
   H2O + Phosphatidylglycerophosphate (dioctadec-11-enoyl, n-C18:1) => Phosphatidylglycerol (dioctadec-11-enoyl, n-C18:1) + phosphate  (cytosol)
   Genes: ERR2221175.contigs.RAST.CDS.65

64. anteisopentadecanoyl-glycerol-3-phosphate O-acyltransferase (G3PATAI15), EC 2.3.1.15
   fa4coa,Anteiso-C15:0 CoA Anteisopentadecanoyl-CoA + Glycerol 3-phosphate + H+ => 1-anteisopentadecanoyl-sn-glycerol 3-phosphate (12-methyl-tetradecanoyl, anteiso-C15) + CoA  (cytosol)
   Genes: ERR2221175.contigs.RAST.CDS.490 and ERR2221175.contigs.RAST.CDS.1082

65. anteisopentadecanoyl-1-acylglycerol-3-phosphate O-acyltransferase (ACOAAGPATAI15), EC 2.3.1.51
   1-anteisopentadecanoyl-sn-glycerol 3-phosphate (12-methyl-tetradecanoyl, anteiso-C15) + fa4coa,Anteiso-C15:0 CoA Anteisopentadecanoyl-CoA => CoA + H+ + 1,2-dianteisopentadecanoyl-sn-glycerol 3-phosphate (12-methyl-tetradecanoyl, anteiso-C15)  (cytosol)
   Genes: ERR2221175.contigs.RAST.CDS.1431

66. anteisopentadecanoyl-phosphatidate cytidylyltransferase (DASYNAI15), EC 2.7.7.41
   CTP + H+ + 1,2-dianteisopentadecanoyl-sn-glycerol 3-phosphate (12-methyl-tetradecanoyl, anteiso-C15) => CDP-1,2-dianteisopentadecanoylglycerol (12-methyl-tetradecanoyl, anteiso-C15) + Diphosphate  (cytosol)
   Genes: ERR2221175.contigs.RAST.CDS.1598

67. anteisopentadecanoyl-CDPdiacylglycerolsn-glycerol-3-phosphate 3-phosphatidyltransferase (PGSAAI15), EC 2.7.8.5
   CDP-1,2-dianteisopentadecanoylglycerol (12-methyl-tetradecanoyl, anteiso-C15) + Glycerol 3-phosphate => CMP + H+ + Phosphatidylglycerophosphate (12-methyl-tetradecanoyl, anteiso-C15)  (cytosol)
   Genes: ERR2221175.contigs.RAST.CDS.1270

68. anteisopentadecanoyl-Phosphatidylglycerophosphate phosphohydrolase (PGPPAI15), EC 3.1.3.27
   H2O + Phosphatidylglycerophosphate (12-methyl-tetradecanoyl, anteiso-C15) => Phosphatidylglycerol (12-methyl-tetradecanoyl, anteiso-C15) + phosphate  (cytosol)
   Genes: ERR2221175.contigs.RAST.CDS.65

69. anteisoheptadecanoyl-glycerol-3-phosphate O-acyltransferase (G3PATAI17), EC 2.3.1.15
   fa12coa,Anteiso-C17:0 CoA Anteisoheptadecanoyl-CoA + Glycerol 3-phosphate => 1-anteisoheptadecanoyl-sn-glycerol 3-phosphate (14-methyl-hexadecanoyl, anteiso-C17) + CoA  (cytosol)
   Genes: ERR2221175.contigs.RAST.CDS.1082 and ERR2221175.contigs.RAST.CDS.490

70. anteisoheptadecanoyl-1-acylglycerol-3-phosphate O-acyltransferase (ACOAAGPATAI17), EC 2.3.1.51
   1-anteisoheptadecanoyl-sn-glycerol 3-phosphate (14-methyl-hexadecanoyl, anteiso-C17) + fa12coa,Anteiso-C17:0 CoA Anteisoheptadecanoyl-CoA => CoA + 1,2-dianteisoheptadecanoyl-sn-glycerol 3-phosphate (14-methyl-hexadecanoyl, anteiso-C17)  (cytosol)
   Genes: ERR2221175.contigs.RAST.CDS.1431

71. anteisoheptadecanoyl-phosphatidate cytidylyltransferase (DASYNAI17), EC 2.7.7.41
   CTP + H+ + 1,2-dianteisoheptadecanoyl-sn-glycerol 3-phosphate (14-methyl-hexadecanoyl, anteiso-C17) => CDP-1,2-dianteisoheptadecanoylglycerol (14-methyl-hexadecanoyl, anteiso-C17) + Diphosphate  (cytosol)
   Genes: ERR2221175.contigs.RAST.CDS.1598

72. anteisoheptadecanoyl-CDPdiacylglycerolsn-glycerol-3-phosphate 3-phosphatidyltransferase (PGSAAI17), EC 2.7.8.5
   CDP-1,2-dianteisoheptadecanoylglycerol (14-methyl-hexadecanoyl, anteiso-C17) + Glycerol 3-phosphate => CMP + H+ + Phosphatidylglycerophosphate (14-methyl-hexadecanoyl, anteiso-C17)  (cytosol)
   Genes: ERR2221175.contigs.RAST.CDS.1270

73. anteisoheptadecanoyl-Phosphatidylglycerophosphate phosphohydrolase (PGPPAI17), EC 3.1.3.27
   H2O + Phosphatidylglycerophosphate (14-methyl-hexadecanoyl, anteiso-C17) => Phosphatidylglycerol (14-methyl-hexadecanoyl, anteiso-C17) + phosphate  (cytosol)
   Genes: ERR2221175.contigs.RAST.CDS.65

74. anteisoheptadecanoyl-CDPdiacylglycerol-serine O-phosphatidyltransferase (PSSAAI17), EC 2.7.8.8
   CDP-1,2-dianteisoheptadecanoylglycerol (14-methyl-hexadecanoyl, anteiso-C17) + L-serine => CMP + H+ + Phosphatidylserine (14-methyl-hexadecanoyl, anteiso-C17)  (cytosol)

75. anteisoheptadecanoyl-phosphatidylserine decarboxylase (PSDAI17), EC 4.1.1.65
   H+ + Phosphatidylserine (14-methyl-hexadecanoyl, anteiso-C17) => CO2 + Phosphatidylethanolamine (14-methyl-hexadecanoyl, anteiso-C17)  (cytosol)

76. isotetradecanoyl-glycerol-3-phosphate O-acyltransferase (G3PATI14), EC 2.3.1.15
   Glycerol 3-phosphate + H+ + fa1coa,Iso-C14:0 CoA Isotetradecanoyl-CoA => 1-isotetradecanoyl-sn-glycerol 3-phosphate (12-methyl-tridecanoyl, iso-C14) + CoA  (cytosol)
   Genes: ERR2221175.contigs.RAST.CDS.490 and ERR2221175.contigs.RAST.CDS.1082

77. isotetradecanoyl-1-acylglycerol-3-phosphate O-acyltransferase (ACOAAGPATI14), EC 2.3.1.51
   1-isotetradecanoyl-sn-glycerol 3-phosphate (12-methyl-tridecanoyl, iso-C14) + fa1coa,Iso-C14:0 CoA Isotetradecanoyl-CoA => CoA + H+ + 1,2-diisotetradecanoyl-sn-glycerol 3-phosphate (12-methyl-tridecanoyl, iso-C14)  (cytosol)
   Genes: ERR2221175.contigs.RAST.CDS.1431

78. isotetradecanoyl-phosphatidate cytidylyltransferase (DASYNI14), EC 2.7.7.41
   CTP + H+ + 1,2-diisotetradecanoyl-sn-glycerol 3-phosphate (12-methyl-tridecanoyl, iso-C14) => CDP-1,2-diisotetradecanoylglycerol (12-methyl-tridecanoyl, iso-C14) + Diphosphate  (cytosol)
   Genes: ERR2221175.contigs.RAST.CDS.1598

79. isotetradecanoyl-CDPdiacylglycerolsn-glycerol-3-phosphate 3-phosphatidyltransferase (PGSAI14), EC 2.7.8.5
   CDP-1,2-diisotetradecanoylglycerol (12-methyl-tridecanoyl, iso-C14) + Glycerol 3-phosphate => CMP + H+ + Phosphatidylglycerophosphate (12-methyltridecanoyl, iso-C14)  (cytosol)
   Genes: ERR2221175.contigs.RAST.CDS.1270

80. isotetradecanoyl-Phosphatidylglycerophosphate phosphohydrolase (PGPPI14), EC 3.1.3.27
   H2O + Phosphatidylglycerophosphate (12-methyltridecanoyl, iso-C14) => Phosphatidylglycerol (12-methyltridecanoyl, iso-C14) + phosphate  (cytosol)
   Genes: ERR2221175.contigs.RAST.CDS.65

81. isopentadecanoyl-glycerol-3-phosphate O-acyltransferase (G3PATI15), EC 2.3.1.15
   Glycerol 3-phosphate + H+ + fa3coa,Iso-C15:0 CoA Isopentadecanoyl-CoA => 1-isopentadecanoyl-sn-glycerol 3-phosphate (13-methyl-tetradecanoyl, iso-C15) + CoA  (cytosol)
   Genes: ERR2221175.contigs.RAST.CDS.490 and ERR2221175.contigs.RAST.CDS.1082

82. isopentadecanoyl-1-acylglycerol-3-phosphate O-acyltransferase (ACOAAGPATI15), EC 2.3.1.51
   1-isopentadecanoyl-sn-glycerol 3-phosphate (13-methyl-tetradecanoyl, iso-C15) + fa3coa,Iso-C15:0 CoA Isopentadecanoyl-CoA => CoA + H+ + 1,2-diisopentadecanoyl-sn-glycerol 3-phosphate (13-methyl-tetradecanoyl, iso-C15)  (cytosol)
   Genes: ERR2221175.contigs.RAST.CDS.1431

83. isopentadecanoyl-phosphatidate cytidylyltransferase (DASYNI15), EC 2.7.7.41
   CTP + H+ + 1,2-diisopentadecanoyl-sn-glycerol 3-phosphate (13-methyl-tetradecanoyl, iso-C15) => CDP-1,2-diisopentadecanoylglycerol (13-methyl-tetradecanoyl, iso-C15) + Diphosphate  (cytosol)
   Genes: ERR2221175.contigs.RAST.CDS.1598

84. isopentadecanoyl-CDPdiacylglycerolsn-glycerol-3-phosphate 3-phosphatidyltransferase (PGSAI15), EC 2.7.8.5
   CDP-1,2-diisopentadecanoylglycerol (13-methyl-tetradecanoyl, iso-C15) + Glycerol 3-phosphate => CMP + H+ + Phosphatidylglycerophosphate (13-methyltetradecanoyl, iso-C15)  (cytosol)
   Genes: ERR2221175.contigs.RAST.CDS.1270

85. isopentadecanoyl-Phosphatidylglycerophosphate phosphohydrolase (PGPPI15), EC 3.1.3.27
   H2O + Phosphatidylglycerophosphate (13-methyltetradecanoyl, iso-C15) => Phosphatidylglycerol (13-methyltetradecanoyl, iso-C15) + phosphate  (cytosol)
   Genes: ERR2221175.contigs.RAST.CDS.65

86. isohexadecanoyl-glycerol-3-phosphate O-acyltransferase (G3PATI16), EC 2.3.1.15
   Glycerol 3-phosphate + H+ + fa6coa,Iso-C16:0 CoA Isohexadecanoyl-CoA => 1-isohexadecanoyl-sn-glycerol 3-phosphate (14-methyl-pentadecanoyl, iso-C16) + CoA  (cytosol)
   Genes: ERR2221175.contigs.RAST.CDS.1082 and ERR2221175.contigs.RAST.CDS.490

87. isohexadecanoyl-1-acylglycerol-3-phosphate O-acyltransferase (ACOAAGPATI16), EC 2.3.1.51
   1-isohexadecanoyl-sn-glycerol 3-phosphate (14-methyl-pentadecanoyl, iso-C16) + fa6coa,Iso-C16:0 CoA Isohexadecanoyl-CoA => CoA + H+ + 1,2-diisohexadecanoyl-sn-glycerol 3-phosphate (14-methyl-pentadecanoyl, iso-C16)  (cytosol)
   Genes: ERR2221175.contigs.RAST.CDS.1431

88. isohexadecanoyl-phosphatidate cytidylyltransferase (DASYNI16), EC 2.7.7.41
   CTP + H+ + 1,2-diisohexadecanoyl-sn-glycerol 3-phosphate (14-methyl-pentadecanoyl, iso-C16) => CDP-1,2-diisohexadecanoylglycerol (14-methyl-pentadecanoyl, iso-C16) + Diphosphate  (cytosol)
   Genes: ERR2221175.contigs.RAST.CDS.1598

89. isohexadecanoyl-CDPdiacylglycerolsn-glycerol-3-phosphate 3-phosphatidyltransferase (PGSAI16), EC 2.7.8.5
   CDP-1,2-diisohexadecanoylglycerol (14-methyl-pentadecanoyl, iso-C16) + Glycerol 3-phosphate => CMP + H+ + Phosphatidylglycerophosphate (14-methylpentadecanoyl, iso-C16)  (cytosol)
   Genes: ERR2221175.contigs.RAST.CDS.1270

90. isohexadecanoyl-Phosphatidylglycerophosphate phosphohydrolase (PGPPI16), EC 3.1.3.27
   H2O + Phosphatidylglycerophosphate (14-methylpentadecanoyl, iso-C16) => Phosphatidylglycerol (14-methylpentadecanoyl, iso-C16) + phosphate  (cytosol)
   Genes: ERR2221175.contigs.RAST.CDS.65

91. isoheptadecanoyl-glycerol-3-phosphate O-acyltransferase (G3PATI17), EC 2.3.1.15
   Glycerol 3-phosphate + fa11coa, Iso-C17:0 CoA Isoheptadecanoyl-CoA => 1-isoheptadecanoyl-sn-glycerol 3-phosphate (15-methyl-hexadecanoyl, iso-C17) + CoA  (cytosol)
   Genes: ERR2221175.contigs.RAST.CDS.1082 and ERR2221175.contigs.RAST.CDS.490

92. isoheptadecanoyl-1-acylglycerol-3-phosphate O-acyltransferase (ACOAAGPATI17), EC 2.3.1.51
   1-isoheptadecanoyl-sn-glycerol 3-phosphate (15-methyl-hexadecanoyl, iso-C17) + fa11coa, Iso-C17:0 CoA Isoheptadecanoyl-CoA => CoA + 1,2-diisoheptadecanoyl-sn-glycerol 3-phosphate (15-methyl-hexadecanoyl, iso-C17)  (cytosol)
   Genes: ERR2221175.contigs.RAST.CDS.1431

93. isoheptadecanoyl-phosphatidate cytidylyltransferase (DASYNI17), EC 2.7.7.41
   CTP + H+ + 1,2-diisoheptadecanoyl-sn-glycerol 3-phosphate (15-methyl-hexadecanoyl, iso-C17) => CDP-1,2-diisoheptadecanoylglycerol (15-methyl-hexadecanoyl, iso-C17) + Diphosphate  (cytosol)
   Genes: ERR2221175.contigs.RAST.CDS.1598

94. isoheptadecanoyl-CDPdiacylglycerolsn-glycerol-3-phosphate 3-phosphatidyltransferase (PGSAI17), EC 2.7.8.5
   CDP-1,2-diisoheptadecanoylglycerol (15-methyl-hexadecanoyl, iso-C17) + Glycerol 3-phosphate => CMP + H+ + Phosphatidylglycerophosphate (15-methyl-hexadecanoyl, iso-C17)  (cytosol)
   Genes: ERR2221175.contigs.RAST.CDS.1270

95. isoheptadecanoyl-Phosphatidylglycerophosphate phosphohydrolase (PGPPI17), EC 3.1.3.27
   H2O + Phosphatidylglycerophosphate (15-methyl-hexadecanoyl, iso-C17) => Phosphatidylglycerol (15-methyl-hexadecanoyl, iso-C17) + phosphate  (cytosol)
   Genes: ERR2221175.contigs.RAST.CDS.65

96. isoheptadecanoyl-CDPdiacylglycerol-serine O-phosphatidyltransferase (PSSAI17), EC 2.7.8.8
   CDP-1,2-diisoheptadecanoylglycerol (15-methyl-hexadecanoyl, iso-C17) + L-serine => CMP + H+ + Phosphatidylserine (15-methyl-hexadecanoyl, iso-C17)  (cytosol)

97. isoheptadecanoyl-phosphatidylserine decarboxylase (PSDI17), EC 4.1.1.65
   H+ + Phosphatidylserine (15-methyl-hexadecanoyl, iso-C17) => CO2 + Phosphatidylethanolamine (15-methyl-hexadecanoyl, iso-C17)  (cytosol)

98. glycerol-3-phosphate cytidylyltransferase (G3PCT), EC 2.7.7.39
   CTP + Glycerol 3-phosphate + H+ => CDPglycerol + Diphosphate  (cytosol)

99. Glycerol-3-Phosphate Dehydrogenase (NAD) (G3PD1), EC 1.1.1.94
   Glycerol 3-phosphate + NAD+ <=> Dihydroxyacetone phosphate + H+ + NADH  (cytosol)
   Genes: ERR2221175.contigs.RAST.CDS.1123

100. glycerol-3-phosphate dehydrogenase (NADP) (G3PD2), EC 1.1.1.94
   Glycerol 3-phosphate + NADP+ => Dihydroxyacetone phosphate + H+ + NADPH  (cytosol)
   Genes: ERR2221175.contigs.RAST.CDS.1123

101. glycerol 3 phosphate oxidase (G3PO), EC 1.1.3.21
   Glycerol 3-phosphate + O2 => Dihydroxyacetone phosphate + Hydrogen peroxide  (cytosol)
   Genes: ERR2221175.contigs.RAST.CDS.1324

102. apolipoprotein N acyl transferase (APAT), EC 2.3.1.-
   Acetyl-CoA + H2O + 2,3,4,5-Tetrahydrodipicolinate <=> N Acetyl L 2 amino 6 oxopimelate + CoA  (cytosol)
   Genes: ERR2221175.contigs.RAST.CDS.1130

103. diacylglycerol kinase (n-C12:0) (DAGK120), EC 2.7.1.107
   1,2-Diacyl-sn-glycerol (didodecanoyl, n-C12:0) + ATP => ADP + H+ + 1,2-didodecanoyl-sn-glycerol 3-phosphate  (cytosol)
   Genes: ERR2221175.contigs.RAST.CDS.1673

104. diacylglycerol kinase (n-C14:0) (DAGK140), EC 2.7.1.107
   1,2-Diacyl-sn-glycerol (ditetradecanoyl, n-C14:0) + ATP => ADP + H+ + 1,2-ditetradecanoyl-sn-glycerol 3-phosphate  (cytosol)
   Genes: ERR2221175.contigs.RAST.CDS.1673

105. diacylglycerol kinase (n-C14:1) (DAGK141), EC 2.7.1.107
   1,2-Diacyl-sn-glycerol (ditetradec-7-enoyl, n-C14:1) + ATP => ADP + H+ + 1,2-ditetradec-7-enoyl-sn-glycerol 3-phosphate  (cytosol)
   Genes: ERR2221175.contigs.RAST.CDS.1673

106. diacylglycerol kinase (n-C16:0) (DAGK160), EC 2.7.1.107
   1,2-Diacyl-sn-glycerol (dihexadecanoyl, n-C16:0) + ATP => ADP + H+ + 1,2-dihexadecanoyl-sn-glycerol 3-phosphate  (cytosol)
   Genes: ERR2221175.contigs.RAST.CDS.1673

107. diacylglycerol kinase (n-C16:1) (DAGK161), EC 2.7.1.107
   1,2-Diacyl-sn-glycerol (dihexadec-9-enoyl, n-C16:1) + ATP => ADP + H+ + 1,2-dihexadec-9-enoyl-sn-glycerol 3-phosphate  (cytosol)
   Genes: ERR2221175.contigs.RAST.CDS.1673

108. diacylglycerol kinase (n-C18:0) (DAGK180), EC 2.7.1.107
   1,2-Diacyl-sn-glycerol (dioctadecanoyl, n-C18:0) + ATP => ADP + H+ + 1,2-dioctadecanoyl-sn-glycerol 3-phosphate  (cytosol)
   Genes: ERR2221175.contigs.RAST.CDS.1673

109. diacylglycerol kinase (n-C18:1) (DAGK181), EC 2.7.1.107
   1,2-Diacyl-sn-glycerol (dioctadec-11-enoyl, n-C18:1) + ATP => ADP + H+ + 1,2-dioctadec-11-enoyl-sn-glycerol 3-phosphate  (cytosol)
   Genes: ERR2221175.contigs.RAST.CDS.1673

110. anteisoheptadecanoyl-Diacylglycerol kinase (IAHDGK), EC 2.7.1.107
   1,2-Dianteisoheptadecanoyl-sn-glycerol + ATP => ADP + H+ + 1,2-dianteisoheptadecanoyl-sn-glycerol 3-phosphate (14-methyl-hexadecanoyl, anteiso-C17)  (cytosol)
   Genes: ERR2221175.contigs.RAST.CDS.1673

111. anteisopentadecanoyl-Diacylglycerol kinase (IAPDGK), EC 2.7.1.107
   1,2-Dianteisopentadecanoyl-sn-glycerol + ATP => ADP + H+ + 1,2-dianteisopentadecanoyl-sn-glycerol 3-phosphate (12-methyl-tetradecanoyl, anteiso-C15)  (cytosol)
   Genes: ERR2221175.contigs.RAST.CDS.1673

112. isoheptadecanoyl-Diacylglycerol kinase (IHDGK), EC 2.7.1.107
   1,2-Diisoheptadecanoyl-sn-glycerol + ATP => ADP + H+ + 1,2-diisoheptadecanoyl-sn-glycerol 3-phosphate (15-methyl-hexadecanoyl, iso-C17)  (cytosol)
   Genes: ERR2221175.contigs.RAST.CDS.1673

113. isohexadecanoyl-Diacylglycerol kinase (IHXDGK), EC 2.7.1.107
   1,2-Diisohexadecanoyl-sn-glycerol + ATP => ADP + H+ + 1,2-diisohexadecanoyl-sn-glycerol 3-phosphate (14-methyl-pentadecanoyl, iso-C16)  (cytosol)
   Genes: ERR2221175.contigs.RAST.CDS.1673

114. isopentadecanoyl-Diacylglycerol kinase (IPDGK), EC 2.7.1.107
   1,2-Diisopentadecanoyl-sn-glycerol + ATP => ADP + H+ + 1,2-diisopentadecanoyl-sn-glycerol 3-phosphate (13-methyl-tetradecanoyl, iso-C15)  (cytosol)
   Genes: ERR2221175.contigs.RAST.CDS.1673

115. isotetradecanoyl-Diacylglycerol kinase (ITDGK), EC 2.7.1.107
   1,2-Diisotetradecanoyl-sn-glycerol + ATP => ADP + H+ + 1,2-diisotetradecanoyl-sn-glycerol 3-phosphate (12-methyl-tridecanoyl, iso-C14)  (cytosol)
   Genes: ERR2221175.contigs.RAST.CDS.1673